UDP-N-acetyl-alpha-D-glucosamine biosynthesis in Aegilops tauschii subsp. strangulata

Class: Nucleotide-sugar biosynthesis. Proteins placed by automatic annotation (unreviewed entries).

Sub-pathway: N-acetyl-alpha-D-glucosamine 1-phosphate from alpha-D-glucosamine 6-phosphate (route I)
Step 1 of 2: glucosamine-phosphate N-acetyltransferase (EC 2.3.1.4). Genes: AET5Gv20622300 (A0A453L4E0), AET6Gv20710800 (A0A453PEY8)
  D-glucosamine 6-phosphate + acetyl-CoA = N-acetyl-D-glucosamine 6-phosphate + CoA + H(+) [RHEA:10292]
Step 2 of 2: phosphoacetylglucosamine mutase (EC 5.4.2.3). Genes: AET7Gv20497100 (A0A453R873)
  N-acetyl-alpha-D-glucosamine 1-phosphate = N-acetyl-D-glucosamine 6-phosphate [RHEA:23804]

Not placed at a step:
Other members. Genes: AET5Gv20378600 (A0A453KD17)
